Arginine and proline metabolism in Blautia producta ERR2221380
Subsystem of AGORA2 Blautia producta ERR2221380, a genome-scale metabolic model of Blautia producta ERR2221380, version 2.01. It holds 15 reactions and 18 genes.

1. 5-deoxyadenosine nuclosidase (5DOAN)
   5-Deoxyadenosine + H2O => 5-deoxyribose + Adenine  (cytosol)

2. acetylornithine transaminase (ACOTA), EC 2.6.1.11
   N(2)-acetyl-L-ornithine + 2-Oxoglutarate <=> 2-acetamido-5-oxopentanoate + L-glutamate  (cytosol)
   Genes: ERR2221380.contigs.RAST.CDS.1841

3. glutamate 5-kinase (GLU5K), EC 2.7.2.11
   ATP + L-glutamate => ADP + L-Glutamate 5-phosphate  (cytosol)
   Genes: ERR2221380.contigs.RAST.CDS.5536

4. Glutamate-5-semialdehyde dehydrogenase, reversible (G5SDr), EC 1.2.1.41
   L-Glutamate 5-phosphate + H+ + NADPH <=> L-Glutamate 5-semialdehyde + NADP+ + phosphate  (cytosol)
   Genes: ERR2221380.contigs.RAST.CDS.3601

5. ornithine transacetylase (ORNTAC), EC 2.3.1.35
   N(2)-acetyl-L-ornithine + L-glutamate <=> N-acetyl-L-glutamate(2-) + Ornithine  (cytosol)
   Genes: ERR2221380.contigs.RAST.CDS.1843

6. acetylglutamate kinase (ACGK), EC 2.7.2.8
   N-acetyl-L-glutamate(2-) + ATP => N-acetyl-L-gamma-glutamyl phosphate(3-) + ADP  (cytosol)
   Genes: ERR2221380.contigs.RAST.CDS.1842

7. ornithine cyclodeaminase (ORNCD), EC 4.3.1.12
   Ornithine => Ammonium + L-proline  (cytosol)
   Genes: ERR2221380.contigs.RAST.CDS.2769

8. L-ProlineNADP+ 5-oxidoreductase (P5CRyr), EC 1.5.1.2
   NADP+ + L-proline <=> 1-Pyrroline-5-carboxylate + 2 H+ + NADPH  (cytosol)
   Genes: ERR2221380.contigs.RAST.CDS.164

9. L-ProlineNAD+ 5-Oxidoreductase (PRO1x), EC 1.5.1.2, 1.5.99.8
   NAD+ + L-proline => 1-Pyrroline-5-carboxylate + 2 H+ + NADH  (cytosol)
   Genes: ERR2221380.contigs.RAST.CDS.164

10. arginine decarboxylase (ARGDC), EC 4.1.1.19
   L-arginine + H+ => agmatinium(2+) + CO2  (cytosol)
   Genes: ERR2221380.contigs.RAST.CDS.3329 or ERR2221380.contigs.RAST.CDS.4148

11. agmatinase (AGMT), EC 3.5.3.11
   agmatinium(2+) + H2O => Putrescine + Urea  (cytosol)
   Genes: ERR2221380.contigs.RAST.CDS.4146

12. Carbamate kinase (CBMK)
   ATP + CO2 + Ammonium => ADP + Carbamoyl phosphate + 2 H+  (cytosol)
   Genes: ERR2221380.contigs.RAST.CDS.4629 or ERR2221380.contigs.RAST.CDS.1182

13. L-Erythro-4-Hydroxyglutamate:2-Oxoglutarate Aminotransferase (EHGLAT), EC 2.6.1.1
   2-Oxoglutarate + erythro-4-hydroxy-L-glutamate(1-) => 4-hydroxy-2-oxoglutarate(2-) + L-glutamate  (cytosol)
   Genes: ERR2221380.contigs.RAST.CDS.4869 or ERR2221380.contigs.RAST.CDS.3836 or ERR2221380.contigs.RAST.CDS.1128 or ERR2221380.contigs.RAST.CDS.2533

14. 2-dehydro-3-deoxy-phosphogluconate aldolase (DDPGA), EC 4.1.2.14
   4-hydroxy-2-oxoglutarate(2-) <=> glyoxylate + Pyruvate  (cytosol)
   Genes: ERR2221380.contigs.RAST.CDS.2561 and ERR2221380.contigs.RAST.CDS.2561

15. methylthioadenosine nucleosidase (MTAN), EC 3.2.2.16
   5-Methylthioadenosine + H2O => 5-Methylthio-D-ribose + Adenine  (cytosol)
   Genes: ERR2221380.contigs.RAST.CDS.943 and ERR2221380.contigs.RAST.CDS.943